Folate metabolism in Fusicatenibacter saccharivorans ERR1022437
Subsystem of AGORA2 Fusicatenibacter saccharivorans ERR1022437, a genome-scale metabolic model of Fusicatenibacter saccharivorans ERR1022437, version 2.01. It holds 21 reactions and 18 genes.

1. 4-amino-4-deoxychorismate synthase (ADCS), EC 2.6.1.85
   chorismate + L-glutamine => 4-amino-4-deoxychorismate + L-glutamate  (cytosol)
   Genes: (ERR1022437.contigs.RAST.CDS.3749 or ERR1022437.contigs.RAST.CDS.858) or ERR1022437.contigs.RAST.CDS.3396 or ERR1022437.contigs.RAST.CDS.857

2. 4-aminobenzoate synthase (ADCL), EC 4.1.3.38
   4-amino-4-deoxychorismate => 4-Aminobenzoate + H+ + Pyruvate  (cytosol)
   Genes: ERR1022437.contigs.RAST.CDS.856

3. dihydropteroate synthase (DHPS), EC 2.5.1.15
   2-Amino-4-hydroxy-6-hydroxymethyl-7,8-dihydropteridine + 4-Aminobenzoate => Dihydropteroate + H2O  (cytosol)
   Genes: ERR1022437.contigs.RAST.CDS.852

4. dihydrofolate synthase (DHFS), EC 6.3.2.12
   ATP + Dihydropteroate + L-glutamate => ADP + 7,8-Dihydrofolate + H+ + phosphate  (cytosol)
   Genes: (ERR1022437.contigs.RAST.CDS.855 or ERR1022437.contigs.RAST.CDS.3470) and (ERR1022437.contigs.RAST.CDS.855 or ERR1022437.contigs.RAST.CDS.3470)

5. dihydrofolate reductase (DHFOR2), EC 1.5.1.3
   7,8-Dihydrofolate + NADP+ <=> Folate + NADPH  (cytosol)
   Genes: ERR1022437.contigs.RAST.CDS.1687

6. Dihydrofolate Reductase (DHFR), EC 1.5.1.3
   7,8-Dihydrofolate + H+ + NADPH <=> NADP+ + 5,6,7,8-Tetrahydrofolate  (cytosol)
   Genes: ERR1022437.contigs.RAST.CDS.1687

7. TetrahydrofolateL-glutamate gamma-ligase (ADP-forming) (FPGS_tm), EC 6.3.2.17
   ATP + L-glutamate + 5,6,7,8-Tetrahydrofolate => ADP + H+ + phosphate + Tetrahydrofolyl-[Glu](2)  (cytosol)
   Genes: (ERR1022437.contigs.RAST.CDS.3470 or ERR1022437.contigs.RAST.CDS.855) and (ERR1022437.contigs.RAST.CDS.3470 or ERR1022437.contigs.RAST.CDS.855)

8. Formate-Tetrahydrofolate Ligase (FTHFL), EC 6.3.2.17
   ATP + Formate + 5,6,7,8-Tetrahydrofolate => 10-Formyltetrahydrofolate + ADP + phosphate  (cytosol)
   Genes: ERR1022437.contigs.RAST.CDS.563

9. Folylpolyglutamate Synthetase (10Fthf) (FPGS7), EC 6.3.2.17
   10-Formyltetrahydrofolate + ATP + 4 L-glutamate => 10-formyltetrahydrofolate-[Glu](5) + ADP + 3 H2O + H+ + phosphate  (cytosol)
   Genes: (ERR1022437.contigs.RAST.CDS.3470 or ERR1022437.contigs.RAST.CDS.855) and (ERR1022437.contigs.RAST.CDS.855 or ERR1022437.contigs.RAST.CDS.3470)

10. Methenyltetrahydrofolate Cyclohydrolase (MTHFC), EC 3.5.4.9
   H2O + 5,10-Methenyltetrahydrofolate <=> 10-Formyltetrahydrofolate + H+  (cytosol)
   Genes: ERR1022437.contigs.RAST.CDS.563 or (ERR1022437.contigs.RAST.CDS.2929 and ERR1022437.contigs.RAST.CDS.2929)

11. dihydropteroate synthase (FOLD3), EC 2.5.1.15
   2-Amino-4-hydroxy-6-hydroxymethyl-7,8-dihydropteridine diphosphate + 4-Aminobenzoate => Dihydropteroate + Diphosphate  (cytosol)
   Genes: ERR1022437.contigs.RAST.CDS.852

12. alkaline phosphatase (Dihydroneopterin) (AKP1), EC 3.1.3.1
   7,8-dihydroneopterin 3-triphosphate(4-) + 3 H2O => Dihydroneopterin + 2 H+ + 3 phosphate  (cytosol)
   Genes: ERR1022437.contigs.RAST.CDS.1955 or ERR1022437.contigs.RAST.CDS.853

13. Formiminotetrahydrofolate Cyclodeaminase (Ec 4.3.1.4) (FORTHFC), EC 3.2.1.18
   5-Formiminotetrahydrofolate + 2 H+ <=> 5,10-Methenyltetrahydrofolate + Ammonium  (cytosol)
   Genes: ERR1022437.contigs.RAST.CDS.2930

14. Methylenetetrahydrofolate Dehydrogenase (NADP) (MTHFD), EC 1.5.1.5
   5,10-Methylenetetrahydrofolate + NADP+ <=> 5,10-Methenyltetrahydrofolate + NADPH  (cytosol)
   Genes: ERR1022437.contigs.RAST.CDS.2929 and ERR1022437.contigs.RAST.CDS.2929

15. 5-Formethyltetrahydrofolate Cyclo-Ligase (FTHFCL), EC 6.3.3.2
   5-formyltetrahydrofolate(2-) + ATP => ADP + 5,10-Methenyltetrahydrofolate + phosphate  (cytosol)
   Genes: ERR1022437.contigs.RAST.CDS.2763

16. 2-amino-4-hydroxy-6-hydroxymethyldihydropteridine diphosphokinase (HPPK), EC 2.7.6.3
   2-Amino-4-hydroxy-6-hydroxymethyl-7,8-dihydropteridine + ATP => 2-Amino-4-hydroxy-6-hydroxymethyl-7,8-dihydropteridine diphosphate + AMP + H+  (cytosol)
   Genes: ERR1022437.contigs.RAST.CDS.851

17. methylenetetrahydrofolate reductase NADPH2 (METFR), EC 1.5.1.20
   5-Methyltetrahydrofolate + NADP+ <=> 2 H+ + 5,10-Methylenetetrahydrofolate + NADPH  (cytosol)
   Genes: ERR1022437.contigs.RAST.CDS.2941

18. GTP 7, 8-8, 9-Dihydrolase (r0120), EC 3.5.4.16
   GTP + H2O => Formamidopyrimidine nucleoside triphosphate  (cytosol)
   Genes: ERR1022437.contigs.RAST.CDS.854

19. Formamidopyrimidine Nucleoside Triphosphate 7, 8-8, 9-Dihydrolase (r0775), EC 3.5.4.16
   Formamidopyrimidine nucleoside triphosphate + H2O => 2,5-Diaminopyrimidine nucleoside triphosphate + Formate + H+  (cytosol)
   Genes: ERR1022437.contigs.RAST.CDS.854

20. GTP 7, 8-8, 9-Dihydrolase (r0777), EC 3.5.4.16
   2,5-Diaminopyrimidine nucleoside triphosphate => 2,5-Diamino-6-(5-triphosphoryl-3,4-trihydroxy-2-oxopentyl)- amino-4-oxopyrimidine  (cytosol)
   Genes: ERR1022437.contigs.RAST.CDS.854

21. 2-Amino-4-Hydroxy-6- (Erythro-1, 2, 3-Trihydroxypropyl) Dihydropteridine Triphosphate 7, 8-8, 9-Dihydrolase (r0708), EC 3.5.4.16
   7,8-dihydroneopterin 3-triphosphate(4-) + H2O => 2,5-Diamino-6-(5-triphosphoryl-3,4-trihydroxy-2-oxopentyl)- amino-4-oxopyrimidine  (cytosol)
   Genes: ERR1022437.contigs.RAST.CDS.854